A KEGG organism pathway
Organism: Nitrosospira lacus (Prokaryotes > Bacteria > Betaproteobacteria > Nitrosospira)
Derived from the reference map by orthology, which does not show that the pathway is active here.

Reaction sequence 1
Step 1: Chorismate => Anthranilate. Chorismate + Ammonia <=> Anthranilate + Pyruvate + H2O (R00985, EC 4.1.3.27). Catalysed by anthranilate synthase component I: EBAPG3_000215; anthranilate synthase component II: EBAPG3_003545. Alternatively: Chorismate + L-Glutamine <=> Anthranilate + Pyruvate + L-Glutamate (R00986, EC 4.1.3.27). Catalysed by anthranilate synthase component I: EBAPG3_000215; anthranilate synthase component II: EBAPG3_003545.
Step 2: Anthranilate <=> N-(5-Phospho-D-ribosyl)anthranilate. N-(5-Phospho-D-ribosyl)anthranilate + Diphosphate <=> Anthranilate + 5-Phospho-alpha-D-ribose 1-diphosphate (R01073, EC 2.4.2.18). Catalysed by anthranilate phosphoribosyltransferase: trpD (EBAPG3_003550).
Step 3: N-(5-Phospho-D-ribosyl)anthranilate <=> 1-(2-Carboxyphenylamino)-1-deoxy-D-ribulose 5-phosphate (R03509, EC 5.3.1.24). Catalysed by phosphoribosylanthranilate isomerase: EBAPG3_007165.
Step 4: 1-(2-Carboxyphenylamino)-1-deoxy-D-ribulose 5-phosphate <=> Indoleglycerol phosphate. 1-(2-Carboxyphenylamino)-1-deoxy-D-ribulose 5-phosphate <=> Indoleglycerol phosphate + CO2 + H2O (R03508, EC 4.1.1.48). Catalysed by indole-3-glycerol phosphate synthase: EBAPG3_003555.
Step 5: Indoleglycerol phosphate <=> L-Tryptophan. L-Serine + Indoleglycerol phosphate <=> L-Tryptophan + D-Glyceraldehyde 3-phosphate + H2O (R02722, EC 4.2.1.20). Catalysed by tryptophan synthase alpha chain: EBAPG3_007175; tryptophan synthase beta chain: trpB (EBAPG3_007170).

Reaction sequence 2 (genes listed for only part of it)
Step 1: Phosphoenolpyruvate + D-Erythrose 4-phosphate => 2-Dehydro-3-deoxy-D-arabino-heptonate 7-phosphate. Phosphoenolpyruvate + D-Erythrose 4-phosphate + H2O <=> 2-Dehydro-3-deoxy-D-arabino-heptonate 7-phosphate + Orthophosphate (R01826, EC 2.5.1.54). Catalysed by 3-deoxy-7-phosphoheptulonate synthase: aroF (EBAPG3_013935), EBAPG3_002330.
Step 2: 2-Dehydro-3-deoxy-D-arabino-heptonate 7-phosphate => 3-Dehydroquinate. 2-Dehydro-3-deoxy-D-arabino-heptonate 7-phosphate <=> 3-Dehydroquinate + Orthophosphate (R03083, EC 4.2.3.4). Catalysed by 3-dehydroquinate synthase: EBAPG3_005680.
Step 3: 3-Dehydroquinate <=> 3-Dehydroshikimate. 3-Dehydroquinate <=> 3-Dehydroshikimate + H2O (R03084, EC 4.2.1.10). Catalysed by 3-dehydroquinate dehydratase II: aroQ (EBAPG3_002675).
Step 4: 3-Dehydroshikimate <=> Shikimate. Shikimate + NADP+ <=> 3-Dehydroshikimate + NADPH + H+ (R02413, EC 1.1.1.25). Catalysed by shikimate dehydrogenase: EBAPG3_004845.
Step 5: Shikimate => Shikimate 3-phosphate. ATP + Shikimate <=> ADP + Shikimate 3-phosphate (R02412, EC 2.7.1.71). Catalysed by shikimate kinase: EBAPG3_005390.
Step 6: Shikimate 3-phosphate <=> 5-O-(1-Carboxyvinyl)-3-phosphoshikimate. Reaction R03460. No gene is listed for this step.
Step 7: 5-O-(1-Carboxyvinyl)-3-phosphoshikimate => Chorismate. 5-O-(1-Carboxyvinyl)-3-phosphoshikimate <=> Chorismate + Orthophosphate (R01714, EC 4.2.3.5). Catalysed by chorismate synthase: EBAPG3_006940.

Reaction sequence 3
Step 1: Chorismate <=> Prephenate (R01715, EC 5.4.99.5). Catalysed by chorismate mutase / prephenate dehydratase: pheA (EBAPG3_013925).
Step 2: Prephenate <=> 3-(4-Hydroxyphenyl)pyruvate. Prephenate + NAD+ <=> 3-(4-Hydroxyphenyl)pyruvate + CO2 + NADH + H+ (R01728, EC 1.3.1.12). Catalysed by prephenate dehydrogenase: EBAPG3_013940.
Step 3: 3-(4-Hydroxyphenyl)pyruvate <=> L-Tyrosine. L-Tyrosine + 2-Oxoglutarate <=> 3-(4-Hydroxyphenyl)pyruvate + L-Glutamate (R00734, EC 2.6.1.1, 2.6.1.9). Catalysed by aspartate aminotransferase: EBAPG3_009925; histidinol-phosphate aminotransferase: EBAPG3_006325, EBAPG3_013930.

Further reactions
  Prephenate => Phenylpyruvate. Prephenate <=> Phenylpyruvate + H2O + CO2 (R01373, EC 4.2.1.51). Catalysed by chorismate mutase / prephenate dehydratase: pheA.
  Phenylpyruvate <=> L-Phenylalanine. L-Phenylalanine + 2-Oxoglutarate <=> Phenylpyruvate + L-Glutamate (R00694, EC 2.6.1.1, 2.6.1.9). Catalysed by aspartate aminotransferase: EBAPG3_009925; histidinol-phosphate aminotransferase: EBAPG3_006325, EBAPG3_013930.
  L-Arogenate => L-Phenylalanine. L-Arogenate <=> L-Phenylalanine + H2O + CO2 (R00691, EC 4.2.1.51). Catalysed by chorismate mutase / prephenate dehydratase: pheA.
  Indoleglycerol phosphate <=> Indole. Indoleglycerol phosphate <=> Indole + D-Glyceraldehyde 3-phosphate (R02340, EC 4.2.1.20). Catalysed by tryptophan synthase alpha chain: EBAPG3_007175; tryptophan synthase beta chain: trpB.
  Indole => L-Tryptophan. L-Serine + Indole <=> L-Tryptophan + H2O (R00674, EC 4.2.1.20). Catalysed by tryptophan synthase alpha chain: EBAPG3_007175; tryptophan synthase beta chain: trpB.

The pathway described above: Phenylalanine, tyrosine and tryptophan biosynthesis - Nitrosospira lacus
KEGG pathway nlc00400
Class: Metabolism > Amino acid metabolism

Modules complete in this genome
  Tryptophan biosynthesis, chorismate => tryptophan (M00023)
